DNA replication in Equus asinus

Class: Genetic information processing. Proteins placed by automatic annotation (unreviewed entries).

Member: ribonucleoside-diphosphate reductase (EC 1.17.4.1). Genes: RRM1 (A0A8C4KYA5)
  a 2'-deoxyribonucleoside 5'-diphosphate + [thioredoxin]-disulfide + H2O = a ribonucleoside 5'-diphosphate + [thioredoxin]-dithiol [RHEA:23252]
